L-citrulline biosynthesis

Organism: Trifolium pratense
Source: RedcloverCyc enzyme list, placed on PMN pathways by enzyme name (computationally predicted pathway/genome database)

Identifier: CITRULBIO-PWY
Pathway class: L-citrulline Biosynthesis
Linked pathways: L-proline -> L-proline biosynthesis I; L-glutamine -> L-glutamine biosynthesis I
Evidence in the reference record: computational

Summary (from the reference record of this pathway):
General Information: L-citrulline is a non-standard amino acid that is not normally incorporated into proteins during protein synthesis. The name citrulline was coined in 1930 from Citrullus lanatus var lanatus, the Latin name of the watermelon, from which it was first isolated. Citrulline might be an import metabolite involved in the shuttling of nitrogen between the mitochondrion and chloroplast. The existence of an ornithine-citrulline shuttle has been speculated. This shuttle would allow the safe transport of the toxic metabolite ammonia in the form of amino acids. The ornithine-citrulline shuttle also provides a means for the transport of carbon dioxide from mitochondria to plastids [PMID 16143558]. L-ornithine is an important precursor in the biosynthesis of polyamines. Note on the pathway's relevance in Arabidopsis: To the best of our knowledge, the pathway presented here has not been confirmed although all the steps of which it is composed have enzymes associated to them (experimentally demonstrated or not). For this reason, we have kept this pathway in the database until further evidence proves or disprove its existence. In plants, the conversion of L-glutamate to L-glutamate-5-semialdehyde is catalyzed by a bifunctional enzyme, δ1-pyrroline-5-carboxylate synthetase, that has both γ-glutamyl kinase and γ-glutamyl phosphate reductase activities [PMID 9223347].

Reactions in order:
1. L-glutamine + H2O => L-glutamate + ammonia + H+ (EC 3.5.1.38, 3.5.1.2; GLUTAMIN-RXN)
   enzyme: glutaminase, encoded by TP57577_TGAC_V2_GENE13221, TP57577_TGAC_V2_GENE27814, TP57577_TGAC_V2_GENE30144, TP57577_TGAC_V2_GENE11612, TP57577_TGAC_V2_GENE39977, TP57577_TGAC_V2_GENE36413, TP57577_TGAC_V2_GENE13558, TP57577_TGAC_V2_GENE14752, TP57577_TGAC_V2_GENE35087, TP57577_TGAC_V2_GENE13547, TP57577_TGAC_V2_GENE18713, TP57577_TGAC_V2_GENE3603, TP57577_TGAC_V2_GENE39752, TP57577_TGAC_V2_GENE19777, TP57577_TGAC_V2_GENE34024, TP57577_TGAC_V2_GENE19897, TP57577_TGAC_V2_GENE30627, TP57577_TGAC_V2_GENE33886, TP57577_TGAC_V2_GENE20023, TP57577_TGAC_V2_GENE38256, TP57577_TGAC_V2_GENE13337, TP57577_TGAC_V2_GENE29022, TP57577_TGAC_V2_GENE26564, TP57577_TGAC_V2_GENE17696, TP57577_TGAC_V2_GENE10958, TP57577_TGAC_V2_GENE3506, TP57577_TGAC_V2_GENE33794, TP57577_TGAC_V2_GENE26569, TP57577_TGAC_V2_GENE1790, TP57577_TGAC_V2_GENE12739, TP57577_TGAC_V2_GENE6126, TP57577_TGAC_V2_GENE11956, TP57577_TGAC_V2_GENE12833, TP57577_TGAC_V2_GENE11934, TP57577_TGAC_V2_GENE26565, TP57577_TGAC_V2_GENE17849, TP57577_TGAC_V2_GENE20838, TP57577_TGAC_V2_GENE4575
2. L-glutamate + ATP => γ-L-glutamyl 5-phosphate + ADP (EC 2.7.2.11; GLUTKIN-RXN)
   enzyme: glutamate 5-kinase, encoded by TP57577_TGAC_V2_GENE27326, TP57577_TGAC_V2_GENE17887, TP57577_TGAC_V2_GENE10324
3. γ-L-glutamyl 5-phosphate + NADPH + H+ => L-glutamate 5-semialdehyde + phosphate + NADP+ (EC 1.2.1.41; GLUTSEMIALDEHYDROG-RXN)
   enzyme: glutamate-5-semialdehyde dehydrogenase, encoded by TP57577_TGAC_V2_GENE27326, TP57577_TGAC_V2_GENE17887, TP57577_TGAC_V2_GENE10324
4. an electron-transfer quinone + L-proline [in] => an electron-transfer quinol + H+ [in] + (S)-1-pyrroline-5-carboxylate [in] (EC 1.5.5.2; RXN-14903; location: inner membrane (sensu Gram-negative Bacteria))
   enzyme: proline dehydrogenase, encoded by TP57577_TGAC_V2_GENE3277, TP57577_TGAC_V2_GENE27153
5. H+ + H2O + (S)-1-pyrroline-5-carboxylate <=> L-glutamate 5-semialdehyde (SPONTPRO-RXN; spontaneous)
6. L-glutamate + L-glutamate 5-semialdehyde => L-ornithine + 2-oxoglutarate (EC 2.6.1.13; ORNITHINE-GLU-AMINOTRANSFERASE-RXN)
   enzyme: ornithine aminotransferase, encoded by TP57577_TGAC_V2_GENE13303
   follows step 3
7. H2O + L-arginine => urea + L-ornithine (EC 3.5.3.1; ARGINASE-RXN)
   enzyme: arginase, encoded by TP57577_TGAC_V2_GENE7597, TP57577_TGAC_V2_GENE7599
8. L-ornithine + carbamoyl phosphate <=> H+ + L-citrulline + phosphate (EC 2.1.3.3; ORNCARBAMTRANSFER-RXN)
   enzyme: ornithine carbamoyltransferase, encoded by TP57577_TGAC_V2_GENE12496, TP57577_TGAC_V2_GENE20180, TP57577_TGAC_V2_GENE13537
   follows step 6

Genes (49): TP57577_TGAC_V2_GENE13221, TP57577_TGAC_V2_GENE27814, TP57577_TGAC_V2_GENE30144, TP57577_TGAC_V2_GENE11612, TP57577_TGAC_V2_GENE39977, TP57577_TGAC_V2_GENE36413, TP57577_TGAC_V2_GENE13558, TP57577_TGAC_V2_GENE14752, TP57577_TGAC_V2_GENE35087, TP57577_TGAC_V2_GENE13547, TP57577_TGAC_V2_GENE18713, TP57577_TGAC_V2_GENE3603, TP57577_TGAC_V2_GENE39752, TP57577_TGAC_V2_GENE19777, TP57577_TGAC_V2_GENE34024, TP57577_TGAC_V2_GENE19897, TP57577_TGAC_V2_GENE30627, TP57577_TGAC_V2_GENE33886, TP57577_TGAC_V2_GENE20023, TP57577_TGAC_V2_GENE38256, TP57577_TGAC_V2_GENE13337, TP57577_TGAC_V2_GENE29022, TP57577_TGAC_V2_GENE26564, TP57577_TGAC_V2_GENE17696, TP57577_TGAC_V2_GENE10958, TP57577_TGAC_V2_GENE3506, TP57577_TGAC_V2_GENE33794, TP57577_TGAC_V2_GENE26569, TP57577_TGAC_V2_GENE1790, TP57577_TGAC_V2_GENE12739, TP57577_TGAC_V2_GENE6126, TP57577_TGAC_V2_GENE11956, TP57577_TGAC_V2_GENE12833, TP57577_TGAC_V2_GENE11934, TP57577_TGAC_V2_GENE26565, TP57577_TGAC_V2_GENE17849, TP57577_TGAC_V2_GENE20838, TP57577_TGAC_V2_GENE4575, TP57577_TGAC_V2_GENE27326, TP57577_TGAC_V2_GENE17887, TP57577_TGAC_V2_GENE10324, TP57577_TGAC_V2_GENE3277, TP57577_TGAC_V2_GENE27153, TP57577_TGAC_V2_GENE13303, TP57577_TGAC_V2_GENE7597, TP57577_TGAC_V2_GENE7599, TP57577_TGAC_V2_GENE12496, TP57577_TGAC_V2_GENE20180, TP57577_TGAC_V2_GENE13537
